# Novobiocin biosynthesis - Actinoplanes oblitus
KEGG pathway aou00401
Organism: Actinoplanes oblitus (Prokaryotes > Bacteria > Actinomycetota > Actinoplanes)
The steps and any description are KEGG's general ones. This genome's genes are matched to them by orthology.
Only part of this genome's gene assignments is listed here.
Class: Metabolism > Biosynthesis of other secondary metabolites

[Reactions]
  L-Tyrosine <=> 3-(4-Hydroxyphenyl)pyruvate. L-Tyrosine + 2-Oxoglutarate <=> 3-(4-Hydroxyphenyl)pyruvate + L-Glutamate (R00734, EC 2.6.1.1, 2.6.1.9). Catalysed by aspartate aminotransferase: ACTOB_003016; histidinol-phosphate aminotransferase: cobC (ACTOB_001137), ACTOB_001740, hisC (ACTOB_008363).
  Prephenate => 3-(4-Hydroxyphenyl)pyruvate. Prephenate + NAD+ <=> 3-(4-Hydroxyphenyl)pyruvate + CO2 + NADH + H+ (R01728, EC 1.3.1.12). Catalysed by prephenate dehydrogenase: ACTOB_006459, ACTOB_008488.
